Organism: Salvia bowleyana
Source: MapMan bin assignment (PLAZA 5.0)

Genes assigned to this bin (2):
- SalBow6G0632
- SalBow8G1628

MapMan bin: Protein homeostasis > ubiquitin-proteasome system > membrane-associated protein degradation > ER-associated protein degradation (ERAD) > substrate extraction > membrane protein retrotranslocase (DFM1)
Identifier: 19.2.4.2.2.2
Parent bin: Protein homeostasis > ubiquitin-proteasome system > membrane-associated protein degradation > ER-associated protein degradation (ERAD) > substrate extraction
